KBase model GCF_001477625.1: Ubiquinone and other terpenoid-quinone biosynthesis
Organism: Paucibacter sp. KCTC 42545
15 reactions and 19 genes.
The model file names no subsystems; reactions are grouped by the subsystem or pathway that their identifiers have in BiGG, VMH, KEGG or MetaCyc, so a group may be only a fragment of its pathway.

reaction | equation | compartment | EC | gene rule | PMID
L-Tyrosine:2-oxoglutarate aminotransferase | 2-Oxoglutarate + L-Tyrosine <-> L-Glutamate + p-hydroxyphenylpyruvate | cytosol | 2.6.1.1, 2.6.1.5, 2.6.1.57 | (AT984_RS07575 and AT984_RS00740 and AT984_RS06815 and AT984_RS18630 and AT984_RS21110 and AT984_RS07040 and AT984_RS09460 and AT984_RS18770 and AT984_RS09475 and AT984_RS11880) or AT984_RS07575 or AT984_RS01525 | -
4-Hydroxyphenylpyruvate:oxygen oxidoreductase (hydroxylating,decarboxylating) | O2 + p-hydroxyphenylpyruvate <-> CO2 + Homogentisate | cytosol | 1.13.11.27 | AT984_RS00040 | -
chorismate pyruvate-lyase (4-hydroxybenzoate-forming) | Chorismate -> Pyruvate + 4-Hydroxybenzoate | cytosol | 4.1.3.40 | - | -
solanesyl-diphosphate:4-hydroxybenzoate nonaprenyltransferase | 4-Hydroxybenzoate + Solanesyl diphosphate <-> PPi + H+ + Nonaprenyl-4-hydroxybenzoate | cytosol | 2.5.1.39 | AT984_RS19070 | -
all-trans-octaprenyl-diphosphate:4-hydroxybenzoate 3-octaprenyltransferase | 4-Hydroxybenzoate + Farnesylfarnesylgeraniol -> PPi + H+ + 3-Octaprenyl-4-hydroxybenzoate | cytosol | 2.5.1.-, 2.5.1.39 | AT984_RS19070 | -
3-octaprenyl-4-hydroxybenzoate carboxy-lyase | H+ + 3-Octaprenyl-4-hydroxybenzoate -> CO2 + 2-Octaprenylphenol | cytosol | 4.1.1.- | AT984_RS07165 or AT984_RS14500 | -
rxn03394 | NADPH + O2 + H+ + 2-Octaprenylphenol -> H2O + NADP + 2-Octaprenyl-6-hydroxyphenol | cytosol | 1.14.13.- | AT984_RS13510 | -
S-adenosyl-L-methionine:3-(all-trans-octaprenyl)benzene-1,2-diol 2-O-methyltransferase | S-Adenosyl-L-methionine + 2-Octaprenyl-6-hydroxyphenol <-> S-Adenosyl-homocysteine + H+ + 2-Octaprenyl-6-methoxyphenol | cytosol | 2.1.1.222 | AT984_RS13135 and AT984_RS05670 | -
3-demethylubiquinone-9 3-o-methyltransferase | S-Adenosyl-L-methionine + 2-Octaprenyl-3-methyl-5-hydroxy-6-methoxy-1,4-benzoquinone <-> S-Adenosyl-homocysteine + H+ + Ubiquinone-8 | cytosol | 2.1.1.64 | AT984_RS13135 and AT984_RS05670 | -
rxn03397_c0 | S-Adenosyl-L-methionine + 2-Octaprenyl-6-methoxy-1,4-benzoquinone -> S-Adenosyl-homocysteine + H+ + 2-Octaprenyl-3-methyl-6-methoxy-1,4-benzoquinone | cytosol | 2.1.1.201 | - | -
2-Octaprenyl-3-methyl-6-methoxy-1,4-benzoquinone ,NADPH2:oxygen oxidoreductase | NADPH + O2 + H+ + 2-Octaprenyl-3-methyl-6-methoxy-1,4-benzoquinone -> H2O + NADP + 2-Octaprenyl-3-methyl-5-hydroxy-6-methoxy-1,4-benzoquinone | cytosol | 1.14.13.- | AT984_RS02010 | -
Chorismate hydroxymutase | Chorismate -> Isochorismate | cytosol | 5.4.4.2, 5.4.99.6 | - | -
(1R,6R)-6-hydroxy-2-succinylcyclohexa-2,4-diene-1-carboxylate hydrolyase (2-succinylbenzoate-forming) | SHCHC -> H2O + Succinylbenzoate | cytosol | 4.2.1.113 | - | -
O-Succinylbenzoate:CoA ligase (AMP-forming) | ATP + CoA + Succinylbenzoate -> PPi + AMP + H+ + Succinylbenzoyl-CoA | cytosol | 6.2.1.26 | - | -
O-Succinylbenzoyl-CoA 1,4-dihydroxy-2-naphthoate-lyase | Succinylbenzoyl-CoA -> CoA + 1-4-Dihydroxy-2-naphthoate | cytosol | 4.1.3.36 | - | -